GMP biosynthesis in Thermaerobacter subterraneus DSM 13965

Class: Purine metabolism. Proteins placed by automatic annotation (unreviewed entries).

Sub-pathway: GMP from XMP (L-Gln route)
Step 1 of 1: GMP synthase (glutamine-hydrolyzing) (EC 6.3.5.2). Genes: guaA (ThesuDRAFT_02289, K6QD57)
  XMP + L-glutamine + ATP + H2O = GMP + L-glutamate + AMP + diphosphate + 2 H(+) [RHEA:11680]
